A KEGG organism pathway
Organism: Mycovorax composti (Prokaryotes > Bacteria > Bacteroidota > Mycovorax)
Projected from a reference pathway through KEGG orthologs, so not all of it need apply to this organism.
Only part of this genome's gene assignments is listed here.

Reactions
  2-Methoxy-6-all-trans-polyprenyl-1,4-benzoquinol => 5-Methoxy-2-methyl-3-(all-trans-polyprenyl)benzene-1,4-diol. S-Adenosyl-L-methionine + 2-Methoxy-6-all-trans-polyprenyl-1,4-benzoquinol <=> S-Adenosyl-L-homocysteine + 5-Methoxy-2-methyl-3-(all-trans-polyprenyl)benzene-1,4-diol (R09737, EC 2.1.1.201). Catalysed by demethylmenaquinone methyltransferase / 2-methoxy-6-polyprenyl-1,4-benzoquinol methylase: ubiE (PIECOFPK_02809).
  Demethylmenaquinol => Menaquinol. Demethylmenaquinol + S-Adenosyl-L-methionine <=> Menaquinol + S-Adenosyl-L-homocysteine (R09736, EC 2.1.1.163). Catalysed by demethylmenaquinone methyltransferase / 2-methoxy-6-polyprenyl-1,4-benzoquinol methylase: ubiE.
  3-[(1-Carboxyvinyl)oxy]benzoate => 6-Amino-6-deoxyfutalosine. S-Adenosyl-L-methionine + 3-[(1-Carboxyvinyl)oxy]benzoate + H2O <=> 6-Amino-6-deoxyfutalosine + L-Methionine + HCO3- (R10667, EC 2.5.1.120). Catalysed by aminodeoxyfutalosine synthase: mqnE (PIECOFPK_00040).
  Dehypoxanthine futalosine => Cyclic dehypoxanthine futalosine. Dehypoxanthine futalosine + S-Adenosyl-L-methionine <=> Cyclic dehypoxanthine futalosine + 5'-Deoxyadenosine + L-Methionine (R08588, EC 1.21.98.1). Catalysed by cyclic dehypoxanthinyl futalosine synthase: mqnC (PIECOFPK_00587).
  2-Polyprenyl-6-methoxy-1,4-benzoquinone + S-Adenosyl-L-methionine <=> 2-Polyprenyl-3-methyl-6-methoxy-1,4-benzoquinone + S-Adenosyl-L-homocysteine (R08774). Catalysed by demethylmenaquinone methyltransferase / 2-methoxy-6-polyprenyl-1,4-benzoquinol methylase: ubiE.

This pathway is Ubiquinone and other terpenoid-quinone biosynthesis - Mycovorax composti.
KEGG pathway cbam00130
Class: Metabolism > Metabolism of cofactors and vitamins
